# Protein biosynthesis > organelle machinery > plastidial ribosome biogenesis > small ribosomal subunit proteome > component cS23

Organism: Spirodela polyrhiza
Source: MapMan bin assignment (MapMan store resource 545)

Genes assigned to this bin (2):
- spipo2g0049800
- spipo4g0006600

Identifier: 17.6.2.3.23
Parent bin: Protein biosynthesis > organelle machinery > plastidial ribosome biogenesis > small ribosomal subunit proteome
